A KEGG organism pathway
Organism: Pampinifervens florentissimum (Prokaryotes > Bacteria > Aquificota > Pampinifervens)
The steps and any description are KEGG's general ones. This genome's genes are matched to them by orthology.
Only part of this genome's gene assignments is listed here.

## Reactions
* Ubiquinone + NADH + H+ => Ubiquinol + NAD+. Ubiquinone + NADH + H+ + 4 H+ <=> Ubiquinol + NAD+ + 4 H+ (R11945, EC 7.1.1.2). Catalysed by NADH-quinone oxidoreductase subunit E: nuoE (G3M65_03435); NADH-quinone oxidoreductase subunit H: nuoH (G3M65_01725), nuoH (G3M65_09395); NADH-quinone oxidoreductase subunit K: nuoK (G3M65_01690), nuoK (G3M65_01745); NADH-quinone oxidoreductase subunit L: nuoL (G3M65_01695), nuoL (G3M65_01750).

## Other genes on the map
* petA (G3M65_03625): ubiquinol-cytochrome c reductase iron-sulfur subunit [K00411; EC 7.1.1.8]
* ppa (G3M65_01035): inorganic pyrophosphatase [K01507; EC 3.6.1.1]
* atpB (G3M65_08220): F-type H+-transporting ATPase subunit a [K02108]
* atpE (G3M65_08225): F-type H+-transporting ATPase subunit c [K02110]
* atpA (G3M65_05855): F-type H+/Na+-transporting ATPase subunit alpha [K02111; EC 7.1.2.2, 7.2.2.1]
* atpD (G3M65_06085): F-type H+/Na+-transporting ATPase subunit beta [K02112; EC 7.1.2.2, 7.2.2.1]
* atpC (G3M65_07605): F-type H+-transporting ATPase subunit epsilon [K02114]
* cyoE (G3M65_06235): heme o synthase [K02257; EC 2.5.1.141]
* G3M65_07790: cytochrome C oxidase subunit I [K02274; EC 7.1.1.9]

This pathway is Oxidative phosphorylation - Pampinifervens florentissimum.
KEGG pathway pflo00190
Class: Metabolism > Energy metabolism

## Modules complete in this genome
* NADH:quinone oxidoreductase, prokaryotes (M00144)
* Cytochrome bc1 complex respiratory unit (M00151)
* Cytochrome c oxidase, prokaryotes (M00155)
* F-type ATPase, prokaryotes and chloroplasts (M00157)
